Pectin degradation in Gloeophyllum trabeum ATCC 11539

Class: Glycan metabolism. Proteins placed by automatic annotation (unreviewed entries).

Other members. Genes: GLOTRDRAFT_77537 (S7RK74)
